Secondary metabolism > phenolics > flavonoid biosynthesis > anthocyanidins > leucoanthocyanidin reductase
Brachypodium distachyon, MapMan bin assignment (PLAZA 5.0)

Identifier: 9.2.2.10.4
Parent bin: Secondary metabolism > phenolics > flavonoid biosynthesis > anthocyanidins

Genes assigned to this bin (1):
- LOC100839668 (leucoanthocyanidin reductase)
